AGORA2 Staphylococcus xylosus DMB3 Bh1: Nitrogen metabolism
Organism: Staphylococcus xylosus DMB3 Bh1
3 reactions and 3 genes.

- NADH + 2 Nitric oxide + 2 O2 → H+ + NAD+ + 2 Nitrate in the cytosol. nitric oxide dioxygenase (EC 1.14.12.17), encoded by g.245259.CDS.2445 or g.245259.CDS.1573.
- H+ + NADPH + Nitrate → H2O + NADP+ + Nitrite in the cytosol. nitrate reductase NADPH (EC 1.7.1.3), encoded by g.245259.CDS.1394.
- NADPH + 2 Nitric oxide + 2 O2 → H+ + NADP+ + 2 Nitrate in the cytosol. nitric oxide dioxygenase (EC 1.14.12.17), encoded by g.245259.CDS.2445 or g.245259.CDS.1573.